camalexin biosynthesis

Organism: Zea mays M37W
Source: MaizeGDB_E2P2_M37W E2P2 pathway table (computationally predicted pathway/genome database)

Identifier: CAMALEXIN-SYN
Pathway class: Indole Phytoalexin Biosynthesis
Evidence in the reference record: experimental
References: PMID 15148388, 9046593, 16766671, 17073786

Summary (from the reference record of this pathway):
Camalexin is the main phytoalexin in Arabidopsis. It is involved in plant defense and has cancer-preventive property. The accumulation of camalexin in Arabidopsis is induced by a variety of microorganisms including bacteria, fungi and oomycetes. Camalexin was previously proposed to be derived from indole-3-carboxaldehyde, independent of tryptophan. Recently, genetic evidence showed that camalexin is directly derived from tryptophan via indole-3-acetaldoxime, a branch point metabolite that also leads to the biosynthesis of secondary metabolites glucosinolates (glucosinolate biosynthesis from tryptophan) and the plant hormone IAA (IAA biosynthesis I). Double-mutants of CYP79B2 and CYP79B3 were devoid of camalexin [PMID 15148388]. Indole-3-acetaldoxime is consequently converted to indole-3-acetonitrile (IAN) by CYP71A13 [PMID 17573535]. In vivo feeding experiments suggested that the thiazole ring of camalexin is derived from cysteine [PMID 9046593]. The exact steps of the thiazole ring formation remained elusive until recently. In a metabolomics study, the IAN conjugate Cys(IAN) was found to be an intermediate of camalexin biosynthesis. The formation of Cys(IAN) possibly proceeds via intermediates γGluCYs(IAN)Gly and γGluCYs(IAN). Accumulation of these three compounds was detected in CYP71B15 mutants in an in vivo feeding experiment [PMID 19567707]. CYP71B15 was previously shown to catalyze the last step of camalexin biosynthesis, converting dihydrocamalexin (DHCA) to camalexin. CYP71B15 is a novel plant enzyme in that it is the only known cytochrome P450 in plants results in simultaneous decarboxylation and introduction of a C-C double bond [PMID 16766671]. More interestingly, CYP71B15 is recently found a multifunctional enzyme that also catalyzes the NADPH-dependent conversions of Cys(IAN) to DHCA [PMID 19567706]. During the conversion of one molecule Cys(IAN) to DHCA, one molecule of cyanide is released. In planta accumulation of cyanide may shut down the CYP P450 catalyzed camalexin biosynthesis process and thus cyanide is possibly detoxified via the cyanide detoxification pathway (cyanide detoxification). The biosynthetic pathway is coordinately induced, strictly localized to the site of pathogen infection [PMID 17073786].

Reaction steps:
1. L-tryptophan + dioxygen + NADPH => N-hydroxy-L-tryptophan + NADP+ + H2O (RXN-12061)
   no enzyme is linked to this step in the database
2. N-hydroxy-L-tryptophan + dioxygen + NADPH + H+ => N,N-dihydroxy-L-tryptophan + NADP+ + H2O (RXN-12062)
   no enzyme is linked to this step in the database
3. H+ + N,N-dihydroxy-L-tryptophan => (E)-indol-3-ylacetaldoxime + CO2 + H2O (RXN-12063; spontaneous)
4. (E)-indol-3-ylacetaldoxime => (indole-3-yl)acetonitrile + H2O (EC 4.99.1.6; RXN-1403)
   no enzyme is linked to this step in the database
5. (indole-3-yl)acetonitrile + glutathione + an oxidized electron carrier => 2-(glutathione-S-yl)-2-(1H-indol-3-yl)-acetonitrile + a reduced two electron carrier (EC 2.5.1; RXN-11663)
   enzyme: enzyme, encoded by Zm00032ab003010, Zm00032ab003020, Zm00032ab003030, Zm00032ab003040, Zm00032ab003250, Zm00032ab021920, Zm00032ab022020, Zm00032ab022030, Zm00032ab022040, Zm00032ab022050, Zm00032ab022060, Zm00032ab022070, Zm00032ab022080, Zm00032ab022120, Zm00032ab022130, Zm00032ab022180, Zm00032ab023020, Zm00032ab023040, Zm00032ab023070, Zm00032ab023080, Zm00032ab023100, Zm00032ab023130, Zm00032ab023150, Zm00032ab023170, Zm00032ab050360, Zm00032ab052830, Zm00032ab052840, Zm00032ab056930, Zm00032ab060700, Zm00032ab062270, Zm00032ab062470, Zm00032ab067700, Zm00032ab085360, Zm00032ab088710, Zm00032ab093300, Zm00032ab101950, Zm00032ab110310, Zm00032ab117420, Zm00032ab135680, Zm00032ab142320, Zm00032ab144940, Zm00032ab144950, Zm00032ab144960, Zm00032ab144970, Zm00032ab144980, Zm00032ab144990, Zm00032ab145000, Zm00032ab146120, Zm00032ab153450, Zm00032ab155020, Zm00032ab156220, Zm00032ab160630, Zm00032ab160660, Zm00032ab161370, Zm00032ab162470, Zm00032ab167310, Zm00032ab172450, Zm00032ab172490, Zm00032ab175220, Zm00032ab178850, Zm00032ab189120, Zm00032ab196260, Zm00032ab200250, Zm00032ab212530, Zm00032ab222200, Zm00032ab225990, Zm00032ab234630, Zm00032ab237770, Zm00032ab240440, Zm00032ab248390, Zm00032ab252400, Zm00032ab265250, Zm00032ab265800, Zm00032ab277090, Zm00032ab289000, Zm00032ab289070, Zm00032ab291530, Zm00032ab296340, Zm00032ab300510, Zm00032ab301510, Zm00032ab312780, Zm00032ab314450, Zm00032ab330140, Zm00032ab336100, Zm00032ab347410, Zm00032ab349340, Zm00032ab359110, Zm00032ab361360, Zm00032ab368820, Zm00032ab370520, Zm00032ab371660, Zm00032ab372640, Zm00032ab379160, Zm00032ab385950, Zm00032ab386350, Zm00032ab398840, Zm00032ab401640, Zm00032ab419680, Zm00032ab419690, Zm00032ab421670, Zm00032ab421680, Zm00032ab421690, Zm00032ab421700, Zm00032ab429650, Zm00032ab437040, Zm00032ab438280, Zm00032ab438580, Zm00032ab452790, Zm00032ab460760
6. 2-(glutathione-S-yl)-2-(1H-indol-3-yl)-acetonitrile + H2O => 2-(glycylcystein-S-yl)-2-(1H-indol-3-yl)-acetonitrile + L-glutamate (EC 3.4.19; RXN-11664)
   enzyme: enzyme, encoded by Zm00032ab055530, Zm00032ab063920, Zm00032ab102880, Zm00032ab213920, Zm00032ab224680, Zm00032ab241800
7. 2-(glycylcystein-S-yl)-2-(1H-indol-3-yl)-acetonitrile + H2O => 2-(cystein-S-yl)-2-(1H-indol-3-yl)-acetonitrile + glycine (EC 3.4.17; RXN-11665)
   no enzyme is linked to this step in the database
8. 2-(cystein-S-yl)-2-(1H-indol-3-yl)-acetonitrile + NADP+ => dihydrocamalexate + hydrogen cyanide + NADPH + 2 H+ (RXN-11666)
   no enzyme is linked to this step in the database
9. dihydrocamalexate + NADP+ + H+ => camalexin + CO2 + NADPH + H+ (RXN-8275)
   no enzyme is linked to this step in the database

Genes (115): Zm00032ab003010, Zm00032ab003020, Zm00032ab003030, Zm00032ab003040, Zm00032ab003250, Zm00032ab021920, Zm00032ab022020, Zm00032ab022030, Zm00032ab022040, Zm00032ab022050, Zm00032ab022060, Zm00032ab022070, Zm00032ab022080, Zm00032ab022120, Zm00032ab022130, Zm00032ab022180, Zm00032ab023020, Zm00032ab023040, Zm00032ab023070, Zm00032ab023080, Zm00032ab023100, Zm00032ab023130, Zm00032ab023150, Zm00032ab023170, Zm00032ab050360, Zm00032ab052830, Zm00032ab052840, Zm00032ab056930, Zm00032ab060700, Zm00032ab062270, Zm00032ab062470, Zm00032ab067700, Zm00032ab085360, Zm00032ab088710, Zm00032ab093300, Zm00032ab101950, Zm00032ab110310, Zm00032ab117420, Zm00032ab135680, Zm00032ab142320, Zm00032ab144940, Zm00032ab144950, Zm00032ab144960, Zm00032ab144970, Zm00032ab144980, Zm00032ab144990, Zm00032ab145000, Zm00032ab146120, Zm00032ab153450, Zm00032ab155020, Zm00032ab156220, Zm00032ab160630, Zm00032ab160660, Zm00032ab161370, Zm00032ab162470, Zm00032ab167310, Zm00032ab172450, Zm00032ab172490, Zm00032ab175220, Zm00032ab178850, Zm00032ab189120, Zm00032ab196260, Zm00032ab200250, Zm00032ab212530, Zm00032ab222200, Zm00032ab225990, Zm00032ab234630, Zm00032ab237770, Zm00032ab240440, Zm00032ab248390, Zm00032ab252400, Zm00032ab265250, Zm00032ab265800, Zm00032ab277090, Zm00032ab289000, Zm00032ab289070, Zm00032ab291530, Zm00032ab296340, Zm00032ab300510, Zm00032ab301510, Zm00032ab312780, Zm00032ab314450, Zm00032ab330140, Zm00032ab336100, Zm00032ab347410, Zm00032ab349340, Zm00032ab359110, Zm00032ab361360, Zm00032ab368820, Zm00032ab370520, Zm00032ab371660, Zm00032ab372640, Zm00032ab379160, Zm00032ab385950, Zm00032ab386350, Zm00032ab398840, Zm00032ab401640, Zm00032ab419680, Zm00032ab419690, Zm00032ab421670, Zm00032ab421680, Zm00032ab421690, Zm00032ab421700, Zm00032ab429650, Zm00032ab437040, Zm00032ab438280, Zm00032ab438580, Zm00032ab452790, Zm00032ab460760, Zm00032ab055530, Zm00032ab063920, Zm00032ab102880, Zm00032ab213920, Zm00032ab224680, Zm00032ab241800
